Malonyl-CoA biosynthesis in Coprobacter fastidiosus NSB1 = JCM 33896

Class: Lipid metabolism. Proteins placed by automatic annotation (unreviewed entries).

Other members. Genes: BC742_2774 (A0A495VIR1)
